Organism: Xylella fastidiosa 9a5c, genome GCF_000006725.1 (Gammaproteobacteria); 8 of 9 orthologous groups of one pathway present.

- SecA, Preprotein translocase subunit SecA (COG0653): XF_RS03435 (WP_010893327.1, 914 aa)
- SecB, Preprotein translocase subunit SecB (COG1952): XF_RS07780 (WP_010894270.1, 172 aa)
- SecE, Preprotein translocase subunit SecE (COG0690): XF_RS11470 (WP_010895054.1, 135 aa)
- SecG, Protein translocase subunit SecG (COG1314): XF_RS01310 (WP_010892840.1, 132 aa)
- SecY, Preprotein translocase subunit SecY (COG0201): XF_RS04965 (WP_010893685.1, 457 aa)
- Srp, Signal recognition particle GTPase Srp/Ffh (COG0541): XF_RS00305 (WP_042462564.1, 455 aa)
- FtsY, Signal recognition particle GTPase FtsY (COG0552): XF_RS08270 (WP_010894376.1, 397 aa)
- YidC, Membrane protein insertase Oxa1/YidC/SpoIIIJ (COG0706): XF_RS12115 (WP_010895194.1, 565 aa)
Not found in this genome: Oxa1 (COG1422)

Pathway or system: Sec pathway.
